Organism: Mus musculus
Source: Rat Genome Database Pathway Ontology annotations
Evidence codes: IEA electronic annotation; ISO sequence orthology

Genes annotated directly (14):
- Pde4d (phosphodiesterase 4D, cAMP specific): ISO PMID:18431594
- Avp (arginine vasopressin): IEA from KEGG; ISO PMID:14624682; ISO PMID:18431594
- Adcy6 (adenylate cyclase 6): IEA from KEGG; ISO PMID:15579502; ISO PMID:18431594; 1 more
- Avpr2 (arginine vasopressin receptor 2): IEA from KEGG; ISO from SMPDB; ISO PMID:14624682; 1 more
- Rab11fip2 (RAB11 family interacting protein 2 (class I)): ISO PMID:18431594
- Prkacb (protein kinase, cAMP dependent, catalytic, beta): IEA from KEGG; ISO from SMPDB
- Aqp2 (aquaporin 2): IEA from KEGG; ISO PMID:15037626; ISO PMID:15579502; 2 more
- Gnas (GNAS complex locus): IEA from KEGG; ISO from SMPDB; ISO PMID:14624682; 3 more
- Snap23 (synaptosomal-associated protein 23): ISO PMID:18431594
- Vamp2 (vesicle-associated membrane protein 2): IEA from KEGG; ISO PMID:18431594
- Rab11a (RAB11A, member RAS oncogene family): IEA from KEGG; ISO PMID:18431594
- Myo5b (myosin VB): ISO PMID:18431594
- Akap7 (A kinase anchor protein 7): ISO PMID:15037626; ISO PMID:18431594
- Sipa1 (signal-induced proliferation associated gene 1): ISO PMID:18431594

Genes annotated directly: IEA from KEGG (35):
- Adcy3 (adenylate cyclase 3)
- Adcy9 (adenylate cyclase 9)
- Aqp3 (aquaporin 3)
- Aqp4 (aquaporin 4)
- Arhgdia (Rho GDP dissociation inhibitor alpha)
- Arhgdib (Rho, GDP dissociation inhibitor beta)
- Creb1 (cAMP responsive element binding protein 1)
- Creb3 (cAMP responsive element binding protein 3)
- Creb3l1 (cAMP responsive element binding protein 3-like 1)
- Creb3l2 (cAMP responsive element binding protein 3-like 2)
- Creb3l3 (cAMP responsive element binding protein 3-like 3)
- Creb3l4 (cAMP responsive element binding protein 3-like 4)
- Creb5 (cAMP responsive element binding protein 5)
- Dctn1 (dynactin 1)
- Dctn2 (dynactin 2)
- Dctn4 (dynactin 4)
- Dctn5 (dynactin 5)
- Dctn6 (dynactin 6)
- Dync1h1 (dynein cytoplasmic 1 heavy chain 1)
- Dync1i1 (dynein cytoplasmic 1 intermediate chain 1)
- Dync1i2 (dynein cytoplasmic 1 intermediate chain 2)
- Dync1li1 (dynein cytoplasmic 1 light intermediate chain 1)
- Dync1li2 (dynein, cytoplasmic 1 light intermediate chain 2)
- Dync2h1 (dynein cytoplasmic 2 heavy chain 1)
- Dync2li1 (dynein cytoplasmic 2 light intermediate chain 1)
- Dynll1 (dynein light chain LC8-type 1)
- Dynll2 (dynein light chain LC8-type 2)
- Nsf (N-ethylmaleimide sensitive fusion protein)
- Prkaca (protein kinase, cAMP dependent, catalytic, alpha)
- Prkx (protein kinase, X-linked)
- Rab11b (RAB11B, member RAS oncogene family)
- Rab5a (RAB5A, member RAS oncogene family)
- Rab5b (RAB5B, member RAS oncogene family)
- Rab5c (RAB5C, member RAS oncogene family)
- Stx4a (syntaxin 4A (placental))

Genes annotated directly: ISO from SMPDB (4):
- Gnb1 (guanine nucleotide binding protein (G protein), beta 1)
- Gng12 (guanine nucleotide binding protein (G protein), gamma 12)
- Fshr (follicle stimulating hormone receptor)
- Adcy2 (adenylate cyclase 2)

Pathway: vasopressin signaling pathway via receptor type 2
Vasopressin signaling via receptor type 2 plays a central role in water homeostasis by regulating the translocation of Aqp2 channel. The receptor couples to Gs alpha subunit leading to activation of adenylyl cyclase, production of cyclic AMP and triggering of protein kinase A (PKA) signaling pathway. PKA regulates both the translocation and the expression of the channel.
Identifier: PW:0000713
Parent terms: is a vasopressin signaling pathway
